Pyruvate fermentation in Romboutsia weinsteinii

Class: Fermentation. Proteins placed by automatic annotation (unreviewed entries).

Sub-pathway: formate from pyruvate
Step 1 of 1: formate C-acetyltransferase (EC 2.3.1.54). Genes: pflB (CHL78_002590, A0A371J902)
  formate + acetyl-CoA = pyruvate + CoA [RHEA:11844]
